Pathway: Lipoic acid metabolism - Bombus pyrosoma
KEGG pathway bpyo00785
Organism: Bombus pyrosoma (Eukaryotes > Animals > Insects > Hymenoptera)
Genes are placed on KEGG's reference pathway by orthology. The organism may not use every step.
Class: Metabolism > Metabolism of cofactors and vitamins

Pyruvate oxidation, pyruvate => acetyl-CoA (module M00307, complete in this genome)
1. Pyruvate + Thiamin diphosphate => 2-(alpha-Hydroxyethyl)thiamine diphosphate. Pyruvate + Thiamin diphosphate <=> 2-(alpha-Hydroxyethyl)thiamine diphosphate + CO2 (R00014, EC 1.2.4.1). Catalysed by pyruvate dehydrogenase E1 component subunit alpha: 122569471, 122573557; pyruvate dehydrogenase E1 component subunit beta: Pdhb (122575422).
2. 2-(alpha-Hydroxyethyl)thiamine diphosphate + Enzyme N6-(lipoyl)lysine <=> [Dihydrolipoyllysine-residue acetyltransferase] S-acetyldihydrolipoyllysine + Thiamin diphosphate (R03270, EC 1.2.4.1). Catalysed by pyruvate dehydrogenase E1 component subunit alpha: 122569471, 122573557; pyruvate dehydrogenase E1 component subunit beta: Pdhb.
3. [Dihydrolipoyllysine-residue acetyltransferase] S-acetyldihydrolipoyllysine => Acetyl-CoA + Enzyme N6-(dihydrolipoyl)lysine. Acetyl-CoA + Enzyme N6-(dihydrolipoyl)lysine <=> CoA + [Dihydrolipoyllysine-residue acetyltransferase] S-acetyldihydrolipoyllysine (R02569, EC 2.3.1.12). Catalysed by pyruvate dehydrogenase E2 component (dihydrolipoyllysine-residue acetyltransferase): 122568139, muc (122572446).
Alternative to steps 1-3: Pyruvate => Acetyl-CoA. Pyruvate + CoA + NAD+ <=> Acetyl-CoA + CO2 + NADH + H+ (R00209, EC 1.2.1.104). Catalysed by pyruvate dehydrogenase E1 component subunit alpha: 122569471, 122573557; pyruvate dehydrogenase E1 component subunit beta: Pdhb; dihydrolipoyl dehydrogenase: 122573854; pyruvate dehydrogenase E2 component (dihydrolipoyllysine-residue acetyltransferase): 122568139, muc.
4. Enzyme N6-(dihydrolipoyl)lysine <=> Enzyme N6-(lipoyl)lysine. Enzyme N6-(dihydrolipoyl)lysine + NAD+ <=> Enzyme N6-(lipoyl)lysine + NADH + H+ (R07618, EC 1.8.1.4). Catalysed by dihydrolipoyl dehydrogenase: 122573854.

Glycine cleavage system (module M00621, complete in this genome)
1. Glycine + Lipoylprotein <=> [Protein]-S8-aminomethyldihydrolipoyllysine + CO2 (R03425, EC 1.4.4.2). Catalysed by glycine cleavage system P protein (glycine dehydrogenase): 122576243.
2. [Protein]-S8-aminomethyldihydrolipoyllysine + Tetrahydrofolate <=> Dihydrolipoylprotein + 5,10-Methylenetetrahydrofolate + Ammonia (R04125, EC 2.1.2.10). Catalysed by glycine cleavage system T protein (aminomethyltransferase): 122575224.
3. Dihydrolipoylprotein <=> Lipoylprotein. Dihydrolipoylprotein + NAD+ <=> Lipoylprotein + NADH + H+ (R03815, EC 1.8.1.4). Catalysed by dihydrolipoyl dehydrogenase: 122573854.
4. From the substrate of step 2: Glycine + Tetrahydrofolate => Ammonia + 5,10-Methylenetetrahydrofolate. Glycine + Tetrahydrofolate + NAD+ <=> 5,10-Methylenetetrahydrofolate + Ammonia + CO2 + NADH + H+ (R01221, EC 1.4.1.27). Catalysed by glycine cleavage system P protein (glycine dehydrogenase): 122576243; dihydrolipoyl dehydrogenase: 122573854; glycine cleavage system T protein (aminomethyltransferase): 122575224; glycine cleavage system H protein: ppl (122569339).

Lipoic acid biosynthesis, plants and bacteria, octanoyl-ACP => dihydrolipoyl-E2/H (module M00881, partly present)
1. Octanoyl-[acp] => [Lipoyl-carrier protein E2]-N6-octanoyl-L-lysine. Octanoyl-[acp] + Lipoyl-carrier protein E2 <=> [Lipoyl-carrier protein E2]-N6-octanoyl-L-lysine + Acyl-carrier protein (R12427, EC 2.3.1.181). Catalysed by lipoyltransferase 1: Lipt1 (122565914).
2. [Lipoyl-carrier protein E2]-N6-octanoyl-L-lysine => Enzyme N6-(dihydrolipoyl)lysine. [Lipoyl-carrier protein E2]-N6-octanoyl-L-lysine + [Fe-S] cluster scaffold protein carrying a [4Fe-4S]2+ cluster + 2 S-Adenosyl-L-methionine + 2 Reduced [2Fe-2S] ferredoxin + 8 H+ <=> Enzyme N6-(dihydrolipoyl)lysine + [Fe-S] cluster scaffold protein + 2 Hydrogen sulfide + 4 Fe2+ + 2 L-Methionine + 2 5'-Deoxyadenosine + 2 Oxidized [2Fe-2S] ferredoxin (R12423, EC 2.8.1.8). Catalysed by lipoyl synthase: Las (122567082).
3. From the substrate of step 1: Octanoyl-[acp] => [Glycine cleavage system H]-N6-octanoyl-L-lysine. Reaction R12428. No gene is listed for this step.
4. [Glycine cleavage system H]-N6-octanoyl-L-lysine => Dihydrolipoylprotein. [Glycine cleavage system H]-N6-octanoyl-L-lysine + [Fe-S] cluster scaffold protein carrying a [4Fe-4S]2+ cluster + 2 S-Adenosyl-L-methionine + 2 Reduced [2Fe-2S] ferredoxin + 8 H+ <=> Dihydrolipoylprotein + [Fe-S] cluster scaffold protein + 2 Hydrogen sulfide + 4 Fe2+ + 2 L-Methionine + 2 5'-Deoxyadenosine + 2 Oxidized [2Fe-2S] ferredoxin (R12424, EC 2.8.1.8). Catalysed by lipoyl synthase: Las.

Further reactions
Dihydrolipoylprotein => Enzyme N6-(dihydrolipoyl)lysine. Dihydrolipoylprotein + Lipoyl-carrier protein E2 <=> Glycine cleavage system H + Enzyme N6-(dihydrolipoyl)lysine (R12432, EC 2.3.1.204). Catalysed by lipoyltransferase 1: Lipt1.
Links Enzyme N6-(dihydrolipoyl)lysine + 2-Methylpropanoyl-CoA and [Dihydrolipoyllysine-residue (2-methylpropanoyl)transferase] S-(2-methylpropanoyl)dihydrolipoyllysine. 2-Methylpropanoyl-CoA + Enzyme N6-(dihydrolipoyl)lysine <=> CoA + [Dihydrolipoyllysine-residue (2-methylpropanoyl)transferase] S-(2-methylpropanoyl)dihydrolipoyllysine (R02662, EC 2.3.1.168). Catalysed by 2-oxoisovalerate dehydrogenase E2 component (dihydrolipoyl transacylase): Dbct (122572816).
Links Enzyme N6-(dihydrolipoyl)lysine + (S)-2-Methylbutanoyl-CoA and [Dihydrolipoyllysine-residue (2-methylpropanoyl)transferase] S-(2-methylbutanoyl)dihydrolipoyllysine. (S)-2-Methylbutanoyl-CoA + Enzyme N6-(dihydrolipoyl)lysine <=> CoA + [Dihydrolipoyllysine-residue (2-methylpropanoyl)transferase] S-(2-methylbutanoyl)dihydrolipoyllysine (R03174, EC 2.3.1.168). Catalysed by 2-oxoisovalerate dehydrogenase E2 component (dihydrolipoyl transacylase): Dbct.
Links Enzyme N6-(dihydrolipoyl)lysine + 3-Methylbutanoyl-CoA and [Dihydrolipoyllysine-residue (2-methylpropanoyl)transferase] S-(3-methylbutanoyl)dihydrolipoyllysine. 3-Methylbutanoyl-CoA + Enzyme N6-(dihydrolipoyl)lysine <=> CoA + [Dihydrolipoyllysine-residue (2-methylpropanoyl)transferase] S-(3-methylbutanoyl)dihydrolipoyllysine (R04097, EC 2.3.1.168). Catalysed by 2-oxoisovalerate dehydrogenase E2 component (dihydrolipoyl transacylase): Dbct.
2-Oxoglutarate + Thiamin diphosphate => 3-Carboxy-1-hydroxypropyl-ThPP. 2-Oxoglutarate + Thiamin diphosphate <=> 3-Carboxy-1-hydroxypropyl-ThPP + CO2 (R00621, EC 1.2.4.2). Catalysed by 2-oxoglutarate dehydrogenase E1 component: 122571124, Nc73EF (122572008).
3-Carboxy-1-hydroxypropyl-ThPP + Enzyme N6-(lipoyl)lysine <=> [Dihydrolipoyllysine-residue succinyltransferase] S-succinyldihydrolipoyllysine + Thiamin diphosphate (R03316, EC 1.2.4.2). Catalysed by 2-oxoglutarate dehydrogenase E1 component: 122571124, Nc73EF.
Links Thiamin diphosphate + 3-Methyl-2-oxobutanoic acid and 2-Methyl-1-hydroxypropyl-ThPP. 3-Methyl-2-oxobutanoic acid + Thiamin diphosphate <=> 2-Methyl-1-hydroxypropyl-ThPP + CO2 (R07599, EC 1.2.4.4). Catalysed by 2-oxoisovalerate dehydrogenase E1 component subunit alpha: BckdhA (122567484); 2-oxoisovalerate dehydrogenase E1 component subunit beta: BckdhB (122566956).
Links 2-Methyl-1-hydroxypropyl-ThPP + Enzyme N6-(lipoyl)lysine and Thiamin diphosphate + [Dihydrolipoyllysine-residue (2-methylpropanoyl)transferase] S-(2-methylpropanoyl)dihydrolipoyllysine. 2-Methyl-1-hydroxypropyl-ThPP + Enzyme N6-(lipoyl)lysine <=> [Dihydrolipoyllysine-residue (2-methylpropanoyl)transferase] S-(2-methylpropanoyl)dihydrolipoyllysine + Thiamin diphosphate (R07600, EC 1.2.4.4). Catalysed by 2-oxoisovalerate dehydrogenase E1 component subunit alpha: BckdhA; 2-oxoisovalerate dehydrogenase E1 component subunit beta: BckdhB.
Links Thiamin diphosphate + 4-Methyl-2-oxopentanoate and 3-Methyl-1-hydroxybutyl-ThPP. 4-Methyl-2-oxopentanoate + Thiamin diphosphate <=> 3-Methyl-1-hydroxybutyl-ThPP + CO2 (R07601, EC 1.2.4.4). Catalysed by 2-oxoisovalerate dehydrogenase E1 component subunit alpha: BckdhA; 2-oxoisovalerate dehydrogenase E1 component subunit beta: BckdhB.
Links 3-Methyl-1-hydroxybutyl-ThPP + Enzyme N6-(lipoyl)lysine and Thiamin diphosphate + [Dihydrolipoyllysine-residue (2-methylpropanoyl)transferase] S-(3-methylbutanoyl)dihydrolipoyllysine. 3-Methyl-1-hydroxybutyl-ThPP + Enzyme N6-(lipoyl)lysine <=> [Dihydrolipoyllysine-residue (2-methylpropanoyl)transferase] S-(3-methylbutanoyl)dihydrolipoyllysine + Thiamin diphosphate (R07602, EC 1.2.4.4). Catalysed by 2-oxoisovalerate dehydrogenase E1 component subunit alpha: BckdhA; 2-oxoisovalerate dehydrogenase E1 component subunit beta: BckdhB.
Links Thiamin diphosphate + (S)-3-Methyl-2-oxopentanoic acid and 2-Methyl-1-hydroxybutyl-ThPP. (S)-3-Methyl-2-oxopentanoic acid + Thiamin diphosphate <=> 2-Methyl-1-hydroxybutyl-ThPP + CO2 (R07603, EC 1.2.4.4). Catalysed by 2-oxoisovalerate dehydrogenase E1 component subunit alpha: BckdhA; 2-oxoisovalerate dehydrogenase E1 component subunit beta: BckdhB.
Links 2-Methyl-1-hydroxybutyl-ThPP + Enzyme N6-(lipoyl)lysine and Thiamin diphosphate + [Dihydrolipoyllysine-residue (2-methylpropanoyl)transferase] S-(2-methylbutanoyl)dihydrolipoyllysine. 2-Methyl-1-hydroxybutyl-ThPP + Enzyme N6-(lipoyl)lysine <=> [Dihydrolipoyllysine-residue (2-methylpropanoyl)transferase] S-(2-methylbutanoyl)dihydrolipoyllysine + Thiamin diphosphate (R07604, EC 1.2.4.4). Catalysed by 2-oxoisovalerate dehydrogenase E1 component subunit alpha: BckdhA; 2-oxoisovalerate dehydrogenase E1 component subunit beta: BckdhB.
Thiamin diphosphate + 2-Oxoadipate => 4-Carboxy-1-hydroxybutyryl-ThPP. 2-Oxoadipate + Thiamin diphosphate <=> 4-Carboxy-1-hydroxybutyryl-ThPP + CO2 (R13166, EC 1.2.4.-). Catalysed by 2-oxoadipate dehydrogenase E1 component: 122572120.
4-Carboxy-1-hydroxybutyryl-ThPP + Enzyme N6-(lipoyl)lysine <=> [Dihydrolipoyllysine-residue succinyltransferase] S-glutaryldihydrolipoyllysine + Thiamin diphosphate (R13167, EC 1.2.4.-). Catalysed by 2-oxoadipate dehydrogenase E1 component: 122572120.
[Dihydrolipoyllysine-residue succinyltransferase] S-glutaryldihydrolipoyllysine => Enzyme N6-(dihydrolipoyl)lysine + Glutaryl-CoA. Glutaryl-CoA + Enzyme N6-(dihydrolipoyl)lysine <=> CoA + [Dihydrolipoyllysine-residue succinyltransferase] S-glutaryldihydrolipoyllysine (R02571, EC 2.3.1.61). Catalysed by 2-oxoglutarate dehydrogenase E2 component (dihydrolipoamide succinyltransferase): 122567576.
[Dihydrolipoyllysine-residue succinyltransferase] S-succinyldihydrolipoyllysine => Succinyl-CoA + Enzyme N6-(dihydrolipoyl)lysine. Succinyl-CoA + Enzyme N6-(dihydrolipoyl)lysine <=> CoA + [Dihydrolipoyllysine-residue succinyltransferase] S-succinyldihydrolipoyllysine (R02570, EC 2.3.1.61). Catalysed by 2-oxoglutarate dehydrogenase E2 component (dihydrolipoamide succinyltransferase): 122567576.
Lipoyl-AMP => Enzyme N6-(lipoyl)lysine. Lipoyl-AMP + Lipoyl-carrier protein E2 <=> Enzyme N6-(lipoyl)lysine + AMP (R12450). Catalysed by lipoyltransferase 1: Lipt1.

Modules complete in this genome
Glycine cleavage system (M00621)
Pyruvate oxidation, pyruvate => acetyl-CoA (M00307)
